Reactions with no subsystem in Kluyveromyces lactis (part 2 of 18)
Subsystem of ecModel_batch_curated (Yeast-Species-GEMs, ec_Kluyveromyces_lactis_GEM), a genome-scale metabolic model of Kluyveromyces lactis. It holds 3409 reactions and 647 genes.

226. 5'-nucleotidase (dGMP) (r_1616)
   dGMP + H2O → 2'-deoxyguanosine + phosphate  (cytoplasm)

227. ribonucleoside-triphosphate reductase (UTP) (r_0973)
   UTP + TRX1 → dUTP + H2O + TRX1 disulphide  (cytoplasm)
   Genes: TRX2 [Q6CN03_KLULA]

228. reduced thioredoxin transport (r_2037)
   TRX1 [cytoplasm] → TRX1 [peroxisome]

229. reduced thioredoxin transport (reversible) (r_2037_REV)
   TRX1 [peroxisome] → TRX1 [cytoplasm]

230. L-methionine:thioredoxin-disulfide S-oxidoreductase (reversible) (r_4186_REV), EC 1.8.4.11
   TRX1 + L-methionine (S)-S-oxide → H2O + L-methionine + TRX1 disulphide  (cytoplasm)
   Genes: MXR1 [Q6CYD3_KLULA]

231. L-methionine transport, vacuoluar (r_4440)
   L-methionine [cytoplasm] → L-methionine [vacuole]

232. L-methionine transport, vacuoluar (reversible) (r_4440_REV)
   L-methionine [vacuole] → L-methionine [cytoplasm]

233. L-methionine transport (reversible) (r_1214_REV)
   H+ [cytoplasm] + L-methionine [cytoplasm] → H+ [extracellular] + L-methionine [extracellular]
   Genes: BAP2 [YBR068C] or AGP1 [YCL025C] or BAP3 [YDR046C] or GNP1 [Q6CX27_KLULA] or MUP1 [Q6CVB8_KLULA] or MUP3 [Q6CQ20_KLULA] or GAP1 [YKR039W]

234. L-methionine transport (r_1214)
   H+ [extracellular] + L-methionine [extracellular] → H+ [cytoplasm] + L-methionine [cytoplasm]
   Genes: BAP2 [YBR068C] or AGP1 [YCL025C] or BAP3 [YDR046C] or GNP1 [Q6CX27_KLULA] or MUP1 [Q6CVB8_KLULA] or MUP3 [Q6CQ20_KLULA] or GAP1 [YKR039W]

235. Methionine aminopeptidase 2 (MAP 2) (MetAP 2) (EC 3.4.11.18) (Peptidase M) (reversible) (arm) (arm_r_4156_REV)
   L-methionine + L-alanine → pmet_r_4156_REV  (vacuole)
   Genes: MAP2 [MAP2_KLULA] or MAP1 [Q6CQB2_KLULA]

236. Methionine aminopeptidase 2 (MAP 2) (MetAP 2) (EC 3.4.11.18) (Peptidase M) (reversible) (No1) (r_4156_REVNo1)
   1.177e-05 prot_Q6CP80 [cytoplasm] + pmet_r_4156_REV [vacuole] → H2O [vacuole] + Met-Ala [vacuole]
   Genes: MAP2 [MAP2_KLULA]

237. Met-Ala transport via proton symport (cytosol to vacuole) (reversible) (r_4449_REV)
   H+ [vacuole] + Met-Ala [vacuole] → H+ [cytoplasm] + Met-Ala [cytoplasm]

238. Met-Ala transport via proton symport (cytosol to vacuole) (r_4449)
   H+ [cytoplasm] + Met-Ala [cytoplasm] → H+ [vacuole] + Met-Ala [vacuole]

239. Methionine aminopeptidase 2 (MAP 2) (MetAP 2) (EC 3.4.11.18) (Peptidase M) (arm) (arm_r_4156)
   H2O + Met-Ala → pmet_r_4156  (vacuole)
   Genes: MAP2 [MAP2_KLULA] or MAP1 [Q6CQB2_KLULA]

240. Methionine aminopeptidase 2 (MAP 2) (MetAP 2) (EC 3.4.11.18) (Peptidase M) (No1) (r_4156No1)
   pmet_r_4156 [vacuole] + 1.177e-05 prot_Q6CP80 [cytoplasm] → L-methionine [vacuole] + L-alanine [vacuole]
   Genes: MAP2 [MAP2_KLULA]

241. Methionine aminopeptidase 2 (MAP 2) (MetAP 2) (EC 3.4.11.18) (Peptidase M) (No2) (r_4156No2)
   pmet_r_4156 [vacuole] + 1.177e-05 prot_Q6CQB2 [cytoplasm] → L-methionine [vacuole] + L-alanine [vacuole]
   Genes: MAP1 [Q6CQB2_KLULA]

242. Met-Ala transport via proton symport (extracellular to cytosol) (reversible) (r_4448_REV)
   H+ [cytoplasm] + Met-Ala [cytoplasm] → H+ [extracellular] + Met-Ala [extracellular]
   Genes: DAL5 [Q6CS89_KLULA] or PTR2 [Q6CNF7_KLULA]

243. Met-Ala transport via proton symport (extracellular to cytosol) (r_4448)
   H+ [extracellular] + Met-Ala [extracellular] → H+ [cytoplasm] + Met-Ala [cytoplasm]
   Genes: DAL5 [Q6CS89_KLULA] or PTR2 [Q6CNF7_KLULA]

244. Methionine aminopeptidase 2 (MAP 2) (MetAP 2) (EC 3.4.11.18) (Peptidase M) (reversible) (No2) (r_4156_REVNo2)
   1.177e-05 prot_Q6CQB2 [cytoplasm] + pmet_r_4156_REV [vacuole] → H2O [vacuole] + Met-Ala [vacuole]
   Genes: MAP1 [Q6CQB2_KLULA]

245. L-methionine:oxidized-thioredoxin S-oxidoreductase (reversible) (r_4202_REV), EC 1.8.4.14
   TRX1 + L-Methionine S-oxide → H2O + L-methionine + TRX1 disulphide  (cytoplasm)
   Genes: KLLA0_F26587g [Q6CIH6_KLULA]

246. L-methionine S-oxide transport via diffusion (extracellular) (reversible) (r_4478_REV)
   L-Methionine S-oxide [cytoplasm] → L-Methionine S-oxide [extracellular]

247. L-methionine S-oxide transport via diffusion (extracellular) (r_4478)
   L-Methionine S-oxide [extracellular] → L-Methionine S-oxide [cytoplasm]

248. N-Acetylmethionine transport via proton symport (reversible) (r_4427_REV)
   H+ [cytoplasm] + N(alpha)-acetyl-L-methionine [cytoplasm] → H+ [extracellular] + N(alpha)-acetyl-L-methionine [extracellular]

249. N-Acetylmethionine transport via proton symport (r_4427)
   H+ [extracellular] + N(alpha)-acetyl-L-methionine [extracellular] → H+ [cytoplasm] + N(alpha)-acetyl-L-methionine [cytoplasm]

250. thiazole phosphate synthesis (xylulose 5-phosphate) (r_2071)
   D-xylulose 5-phosphate + H+ + L-cysteine + L-glycine + O-acetyl-L-homoserine → 4-methyl-5-(2-phosphonooxyethyl)thiazole + acetate + ammonium + CO2 + gamma-aminobutyrate + 3 H2O + pyruvate  (cytoplasm)

251. L-cystine transport (reversible) (r_1192_REV)
   H+ [cytoplasm] + L-cysteine [cytoplasm] → H+ [extracellular] + L-cysteine [extracellular]
   Genes: BAP2 [YBR068C] or TAT1 [YBR069C] or AGP1 [YCL025C] or BAP3 [YDR046C] or GNP1 [Q6CX27_KLULA] or GAP1 [YKR039W] or TAT2 [YOL020W]

252. L-cystine transport (r_1192)
   H+ [extracellular] + L-cysteine [extracellular] → H+ [cytoplasm] + L-cysteine [cytoplasm]
   Genes: BAP2 [YBR068C] or TAT1 [YBR069C] or AGP1 [YCL025C] or BAP3 [YDR046C] or GNP1 [Q6CX27_KLULA] or GAP1 [YKR039W] or TAT2 [YOL020W]

253. L-cysteinylglycine dipeptidase (reversible) (r_4214_REV), EC 3.4.13.-
   L-cysteine + L-glycine → H2O + L-cysteinylglycine  (cytoplasm)
   Genes: DUG1 [Q6CYE6_KLULA]

254. L-cysteinylglycine dipeptidase (r_4214), EC 3.4.13.-
   H2O + L-cysteinylglycine → L-cysteine + L-glycine  (cytoplasm)
   Genes: DUG1 [Q6CYE6_KLULA]

255. glycine transport (r_1811)
   L-glycine [cytoplasm] → L-glycine [mitochondrion]
   Genes: YMC1 [Q6CVY2_KLULA]

256. glycine transport (reversible) (r_1811_REV)
   L-glycine [mitochondrion] → L-glycine [cytoplasm]
   Genes: YMC1 [Q6CVY2_KLULA]

257. Glycine transport (vacuole) (r_4483)
   H+ [cytoplasm] + L-glycine [cytoplasm] → H+ [vacuole] + L-glycine [vacuole]

258. Glycine transport (vacuole) (reversible) (r_4483_REV)
   H+ [vacuole] + L-glycine [vacuole] → H+ [cytoplasm] + L-glycine [cytoplasm]

259. "glycine:oxygen oxidoreductase (deaminating);Aminoacetic acid:oxygen oxidoreductase (deaminating)" (r_4737), EC 1.4.3.19, 1.4.3.3
   H2O + L-glycine + oxygen → ammonium + glyoxylate + hydrogen peroxide  (cytoplasm)
   Genes: KLLA0_A08492g [Q6CXG4_KLULA] or KLLA0_A02475g [Q6CY80_KLULA] or KLLA0_D07568g [Q6CRN9_KLULA]

260. Glycolate:NAD+ oxidoreductase (reversible) (r_4315_REV), EC 1.1.1.26
   glyoxylate + H+ + NADH → NAD + glycolate  (cytoplasm)
   Genes: GOR1 [Q6CUU6_KLULA]

261. Glycolate:NAD+ oxidoreductase (r_4315), EC 1.1.1.26
   NAD + glycolate → glyoxylate + H+ + NADH  (cytoplasm)
   Genes: GOR1 [Q6CUU6_KLULA]

262. seed:rxn00681 (reversible) (r_4571_REV)
   glyoxylate + 3 H+ + propionyl-CoA → 2-hydroxyglutarate  (cytoplasm)

263. phosphoglycerate dehydrogenase (r_4570), EC 1.1.1.95
   NAD + 2-hydroxyglutarate → 2-oxoglutarate + H+ + NADH  (cytoplasm)

264. beta-alanine:2-oxoglutarate aminotransferase (r_4572), EC 2.6.1.19, 2.6.1.55
   2-oxoglutarate + beta-alanine → L-glutamate + 3-oxopropanoate  (cytoplasm)

265. beta-alanine:2-oxoglutarate aminotransferase (reversible) (r_4572_REV), EC 2.6.1.19, 2.6.1.55
   L-glutamate + 3-oxopropanoate → 2-oxoglutarate + beta-alanine  (cytoplasm)

266. N6,N6,N6-Trimethyl-L-lysine,2-oxoglutarate:oxygen oxidoreductase (3-hydroxylating) (r_4630), EC 1.14.11.8
   2-oxoglutarate + oxygen + N(6),N(6),N(6)-trimethyl-L-lysine → CO2 + succinate + 3-hydroxy-N(6),N(6),N(6)-trimethyl-L-lysine  (cytoplasm)
   Genes: KLLA0_A10945g [Q6CX63_KLULA]

267. 2-oxoglutarate transport (reversible) (r_1588_REV)
   2-oxoglutarate [cytoplasm] → 2-oxoglutarate [extracellular]

268. 2-oxoglutarate transport (r_1588)
   2-oxoglutarate [extracellular] → 2-oxoglutarate [cytoplasm]

269. Deaminated glutathione amidase (dGSH amidase) (EC 3.5.1.-) (Nitrilase homolog 1) (reversible) (r_4260_REV)
   2-oxoglutarate + L-cysteinylglycine → H2O + N-(4-oxoglutarate)-L-cysteinylglycine  (cytoplasm)
   Genes: NIT2 [Q6CN52_KLULA]

270. Deaminated glutathione amidase (dGSH amidase) (EC 3.5.1.-) (Nitrilase homolog 1) (r_4260)
   H2O + N-(4-oxoglutarate)-L-cysteinylglycine → 2-oxoglutarate + L-cysteinylglycine  (cytoplasm)
   Genes: NIT2 [Q6CN52_KLULA]

271. Monoamide of a dicarboxylic acid amidohydrolase (reversible) (r_4336_REV), EC 3.5.1.3
   2-oxoglutarate + ammonium → H2O + 2-Oxoglutaramate  (cytoplasm)
   Genes: NIT3 [YLR351C]

272. Monoamide of a dicarboxylic acid amidohydrolase (r_4336), EC 3.5.1.3
   H2O + 2-Oxoglutaramate → 2-oxoglutarate + ammonium  (cytoplasm)
   Genes: NIT3 [YLR351C]

273. 2-aminobutanoate:2-oxoglutarate aminotransferase (reversible) (r_4355_REV), EC 2.6.1.42
   2-oxoglutarate + 2-aminobutanoate → 2-oxobutanoate + L-glutamate  (cytoplasm)

274. 2-keto-4-methylthiobutyrate transamination (arm) (arm_r_0026)
   4-methylthio-2-oxobutanoate + L-glutamate → pmet_r_0026  (cytoplasm)
   Genes: BAT1 [Q6CX88_KLULA] or BAT2 [YJR148W] or ARO8 [Q6CKK3_KLULA] or ARO9 [Q6CR82_KLULA]

275. 2-keto-4-methylthiobutyrate transamination (No1) (r_0026No1)
   pmet_r_0026 + 2.584e-07 prot_Q6CX88 → 2-oxoglutarate + L-methionine  (cytoplasm)
   Genes: BAT1 [Q6CX88_KLULA]

276. phosphoglycerate dehydrogenase (reversible) (r_4570_REV), EC 1.1.1.95
   2-oxoglutarate + H+ + NADH → NAD + 2-hydroxyglutarate  (cytoplasm)

277. seed:rxn00681 (r_4571)
   2-hydroxyglutarate → glyoxylate + 3 H+ + propionyl-CoA  (cytoplasm)

278. propionyl-CoA transport (r_4608)
   ATP [cytoplasm] + H2O [cytoplasm] + propionyl-CoA [cytoplasm] → ADP [mitochondrion] + H+ [mitochondrion] + phosphate [mitochondrion] + propionyl-CoA [mitochondrion]

279. 2-Hydroxyglutarate:(acceptor) 2-oxidoreductase (r_4767), EC 1.1.99.2
   FAD + H+ + 2-hydroxyglutarate → 2-oxoglutarate + FADH2  (cytoplasm)
   Genes: KLLA0_E14763g [Q6CN74_KLULA]

280. 2-Hydroxyglutarate:(acceptor) 2-oxidoreductase (reversible) (r_4767_REV), EC 1.1.99.2
   2-oxoglutarate + FADH2 → FAD + H+ + 2-hydroxyglutarate  (cytoplasm)
   Genes: KLLA0_E14763g [Q6CN74_KLULA]

281. 2-keto-4-methylthiobutyrate transamination (No2) (r_0026No2)
   pmet_r_0026 + 2.584e-07 prot_Q6CKK3 → 2-oxoglutarate + L-methionine  (cytoplasm)
   Genes: ARO8 [Q6CKK3_KLULA]

282. 2-keto-4-methylthiobutyrate transamination (No3) (r_0026No3)
   pmet_r_0026 + 2.584e-07 prot_Q6CR82 → 2-oxoglutarate + L-methionine  (cytoplasm)
   Genes: ARO9 [Q6CR82_KLULA]

283. L-cysteinylglycine transport (r_4623)
   H+ [cytoplasm] + L-cysteinylglycine [cytoplasm] → H+ [mitochondrion] + L-cysteinylglycine [mitochondrion]

284. Deaminated glutathione amidase (dGSH amidase) (EC 3.5.1.-) (Nitrilase homolog 1) (reversible) (r_4261_REV)
   2-oxoglutarate + L-cysteinylglycine → H2O + N-(4-oxoglutarate)-L-cysteinylglycine  (mitochondrion)
   Genes: NIT2 [Q6CN52_KLULA]

285. Deaminated glutathione amidase (dGSH amidase) (EC 3.5.1.-) (Nitrilase homolog 1) (r_4261)
   H2O + N-(4-oxoglutarate)-L-cysteinylglycine → 2-oxoglutarate + L-cysteinylglycine  (mitochondrion)
   Genes: NIT2 [Q6CN52_KLULA]

286. L-cysteinylglycine transport (reversible) (r_4623_REV)
   H+ [mitochondrion] + L-cysteinylglycine [mitochondrion] → H+ [cytoplasm] + L-cysteinylglycine [cytoplasm]

287. 3-Oxopropanoate:NAD+ oxidoreductase (decarboxylating, CoA-acetylating) (r_4573), EC 1.2.1.-, 1.2.1.18, 1.2.1.27
   CoA + NAD + 3-oxopropanoate → acetyl-CoA + CO2 + NADH  (cytoplasm)

288. 3-oxopropanoate carboxy-lyase (r_4575), EC 4.1.1.-, 4.2.1.155
   H+ + 3-oxopropanoate → acetaldehyde + CO2  (cytoplasm)

289. glycine transport (reversible) (r_1173_REV)
   H+ [cytoplasm] + L-glycine [cytoplasm] → H+ [extracellular] + L-glycine [extracellular]
   Genes: AGP1 [YCL025C] or GAP1 [YKR039W] or TAT2 [YOL020W] or PUT4 [Q6CIW6_KLULA] or DIP5 [F2Z615_KLULA]

290. glycine transport (r_1173)
   H+ [extracellular] + L-glycine [extracellular] → H+ [cytoplasm] + L-glycine [cytoplasm]
   Genes: AGP1 [YCL025C] or GAP1 [YKR039W] or TAT2 [YOL020W] or PUT4 [Q6CIW6_KLULA] or DIP5 [F2Z615_KLULA]

291. Cys-Gly metallodipeptidase DUG1 (EC 3.4.13.-) (Deficient in utilization of glutathione protein 1) (GSH degradosomal complex subunit DUG1) (reversible) (r_4215_REV)
   L-glycine + S-Substituted L-cysteine → H2O + R-S-Cysteinylglycine  (cytoplasm)
   Genes: DUG1 [Q6CYE6_KLULA]

292. Cys-Gly metallodipeptidase DUG1 (EC 3.4.13.-) (Deficient in utilization of glutathione protein 1) (GSH degradosomal complex subunit DUG1) (r_4215)
   H2O + R-S-Cysteinylglycine → L-glycine + S-Substituted L-cysteine  (cytoplasm)
   Genes: DUG1 [Q6CYE6_KLULA]

293. Thiamine thiazole synthase (Thiazole biosynthetic enzyme) (No1) (r_4252No1)
   L-glycine + NAD + Sulfur donor + 9.5785e-05 prot_Q6CYI1 → 3 H2O + nicotinamide + ADP-5-ethyl-4-methylthiazole-2-carboxylate  (cytoplasm)
   Genes: THI4 [Q6CYI1_KLULA]

294. nicotinamide diffusion (r_1966)
   nicotinamide [cytoplasm] → nicotinamide [nucleus]

295. nicotinamide diffusion (reversible) (r_1966_REV)
   nicotinamide [nucleus] → nicotinamide [cytoplasm]

296. nicotinamide N-methyltransferase (No1) (r_0782No1)
   nicotinamide + S-adenosyl-L-methionine + 3.9683e-05 prot_Q6CUI0 → 1-methylnicotinamide + S-adenosyl-L-homocysteine  (cytoplasm)
   Genes: NNT1 [EFM7_KLULA]

297. S-adenosyl-L-homocysteine transport (r_2042)
   S-adenosyl-L-homocysteine [cytoplasm] → S-adenosyl-L-homocysteine [mitochondrion]

298. S-adenosyl-L-homocysteine transport (reversible) (r_2042_REV)
   S-adenosyl-L-homocysteine [mitochondrion] → S-adenosyl-L-homocysteine [cytoplasm]

299. S-adenosyl-L-homocysteine transport, cytoplasm-ER membrane (r_3548)
   S-adenosyl-L-homocysteine [cytoplasm] → S-adenosyl-L-homocysteine [endoplasmic reticulum membrane]

300. S-adenosyl-L-homocysteine transport, cytoplasm-ER membrane (reversible) (r_3548_REV)
   S-adenosyl-L-homocysteine [endoplasmic reticulum membrane] → S-adenosyl-L-homocysteine [cytoplasm]

301. S-Adenosyl-L-methionine:protein-C-terminal-S-farnesyl-L-cysteine O-methyltransferase (reversible) (r_4233_REV), EC 2.1.1.100
   S-adenosyl-L-homocysteine + Protein C-terminal S-farnesyl-L-cysteine methyl ester → S-adenosyl-L-methionine + Protein C-terminal S-farnesyl-L-cysteine  (cytoplasm)
   Genes: STE14 [Q6CY94_KLULA]

302. 3-isopropylmalate 3-methyltransferase (r_0059), EC 2.1.1.145
   (2R,3S)-3-isopropylmalate + S-adenosyl-L-methionine → 3-hydroxy-2-isopropyl-4-methoxy-4-oxobutanoate + S-adenosyl-L-homocysteine  (cytoplasm)
   Genes: TMT1 [Q6CSU1_KLULA]

303. S-adenosyl-L-methionine:carnosine N-methyltransferase (reversible) (r_4312_REV), EC 2.1.1.22
   H+ + S-adenosyl-L-homocysteine + anserine → S-adenosyl-L-methionine + carnosine  (cytoplasm)
   Genes: KLLA0_C13750g [Q6CTC5_KLULA]

304. hnRNP arginine N-methyltransferase (r_0541), EC 2.1.1.-
   L-histidine + S-adenosyl-L-methionine → H+ + N(pros)-methyl-L-histidine + S-adenosyl-L-homocysteine  (cytoplasm)
   Genes: HMT1 [Q6CW42_KLULA]

305. trans-aconitate 3-methyltransferase (r_1046), EC 2.1.1.145
   S-adenosyl-L-methionine + trans-aconitate → (2E)-3-(methoxycarbonyl)pent-2-enedioic acid + S-adenosyl-L-homocysteine  (cytoplasm)
   Genes: TMT1 [Q6CSU1_KLULA]

306. S-adenosyl-L-methionine transport (r_1256)
   S-adenosyl-L-methionine [cytoplasm] → S-adenosyl-L-methionine [mitochondrion]
   Genes: PET8 [Q6CS09_KLULA]

307. S-adenosyl-L-methionine transport (reversible) (r_1256_REV)
   S-adenosyl-L-methionine [mitochondrion] → S-adenosyl-L-methionine [cytoplasm]
   Genes: PET8 [Q6CS09_KLULA]

308. cholestenol delta-isomerase, lumped reaction (r_1682)
   oxygen + S-adenosyl-L-methionine + zymosterol → ergosta-5,7,22,24(28)-tetraen-3beta-ol + H+ + 2 H2O + S-adenosyl-L-homocysteine  (cytoplasm)

309. ergosta-5,6,22,24,(28)-tetraen-3beta-ol transport (r_1754)
   ergosta-5,7,22,24(28)-tetraen-3beta-ol [cytoplasm] → ergosta-5,7,22,24(28)-tetraen-3beta-ol [endoplasmic reticulum]

310. ergosta-5,6,22,24,(28)-tetraen-3beta-ol transport (reversible) (r_1754_REV)
   ergosta-5,7,22,24(28)-tetraen-3beta-ol [endoplasmic reticulum] → ergosta-5,7,22,24(28)-tetraen-3beta-ol [cytoplasm]

311. ergosta-5,7,22,24(28)-tetraen-3beta-ol transport (reversible) (r_2139_REV)
   ergosta-5,7,22,24(28)-tetraen-3beta-ol [cytoplasm] → ergosta-5,7,22,24(28)-tetraen-3beta-ol [extracellular]

312. ergosta-5,7,22,24(28)-tetraen-3beta-ol transport (r_2139)
   ergosta-5,7,22,24(28)-tetraen-3beta-ol [extracellular] → ergosta-5,7,22,24(28)-tetraen-3beta-ol [cytoplasm]

313. S-adenosyl-L-methionine transport, cytoplasm-ER membrane (r_3547)
   S-adenosyl-L-methionine [cytoplasm] → S-adenosyl-L-methionine [endoplasmic reticulum membrane]

314. S-adenosyl-L-methionine transport, cytoplasm-ER membrane (reversible) (r_3547_REV)
   S-adenosyl-L-methionine [endoplasmic reticulum membrane] → S-adenosyl-L-methionine [cytoplasm]

315. S-Adenosyl-L-methionine:protein-C-terminal-S-farnesyl-L-cysteine O-methyltransferase (r_4233), EC 2.1.1.100
   S-adenosyl-L-methionine + Protein C-terminal S-farnesyl-L-cysteine → S-adenosyl-L-homocysteine + Protein C-terminal S-farnesyl-L-cysteine methyl ester  (cytoplasm)
   Genes: STE14 [Q6CY94_KLULA]

316. S-adenosyl-L-methionine:carnosine N-methyltransferase (r_4312), EC 2.1.1.22
   S-adenosyl-L-methionine + carnosine → H+ + S-adenosyl-L-homocysteine + anserine  (cytoplasm)
   Genes: KLLA0_C13750g [Q6CTC5_KLULA]

317. S-adenosyl-L-methionine transport (r_4617)
   S-adenosyl-L-methionine [cytoplasm] → S-adenosyl-L-methionine [nucleus]

318. S-adenosyl-L-methionine transport (reversible) (r_4617_REV)
   S-adenosyl-L-methionine [nucleus] → S-adenosyl-L-methionine [cytoplasm]

319. diphthine synthase (No1) (r_0359No1)
   2-(3-amino-3-carboxypropyl)-L-histidine + S-adenosyl-L-methionine + 3.9683e-05 prot_Q6CIZ1 → 2-[3-carboxy-3-(methylammonio)propyl]-L-histidine + H+ + S-adenosyl-L-homocysteine  (cytoplasm)
   Genes: DPH5 [DPH5_KLULA]

320. S-Adenosyl-L-methionine:histone-L-lysine N6-methyltransferase (arm) (arm_r_4193)
   S-adenosyl-L-methionine + L-lysine-[histone] → pmet_r_4193  (nucleus)
   Genes: SET1 [Q6CIT3_KLULA] or DOT1 [DOT1_KLULA] or SET2 [SET2_KLULA]

321. S-Adenosyl-L-methionine:histone-L-lysine N6-methyltransferase (No1) (r_4193No1)
   pmet_r_4193 [nucleus] + 3.9683e-05 prot_Q6CIT3 [cytoplasm] → H+ [nucleus] + S-adenosyl-L-homocysteine [nucleus] + N6-methyl-L-lysine-[histone] [nucleus]
   Genes: SET1 [Q6CIT3_KLULA]

322. S-Adenosyl-L-methionine:histone-L-lysine N6-methyltransferase (reversible) (arm) (arm_r_4193_REV)
   H+ + S-adenosyl-L-homocysteine + N6-methyl-L-lysine-[histone] → pmet_r_4193_REV  (nucleus)
   Genes: SET1 [Q6CIT3_KLULA] or DOT1 [DOT1_KLULA] or SET2 [SET2_KLULA]

323. S-Adenosyl-L-methionine:histone-L-lysine N6-methyltransferase (reversible) (No1) (r_4193_REVNo1)
   0.0011111 prot_Q6CIT3 [cytoplasm] + pmet_r_4193_REV [nucleus] → S-adenosyl-L-methionine [nucleus] + L-lysine-[histone] [nucleus]
   Genes: SET1 [Q6CIT3_KLULA]

324. S-Adenosyl-L-methionine:histone-L-lysine N6-methyltransferase (reversible) (No2) (r_4193_REVNo2)
   0.0011111 prot_Q6CWV1 [cytoplasm] + pmet_r_4193_REV [nucleus] → S-adenosyl-L-methionine [nucleus] + L-lysine-[histone] [nucleus]
   Genes: DOT1 [DOT1_KLULA]

325. S-Adenosyl-L-methionine:histone-L-lysine N6-methyltransferase (reversible) (No3) (r_4193_REVNo3)
   0.0011111 prot_Q6CXP5 [cytoplasm] + pmet_r_4193_REV [nucleus] → S-adenosyl-L-methionine [nucleus] + L-lysine-[histone] [nucleus]
   Genes: SET2 [SET2_KLULA]

326. S-Adenosyl-L-methionine:histone-L-lysine N6-methyltransferase (No2) (r_4193No2)
   pmet_r_4193 [nucleus] + 3.9683e-05 prot_Q6CWV1 [cytoplasm] → H+ [nucleus] + S-adenosyl-L-homocysteine [nucleus] + N6-methyl-L-lysine-[histone] [nucleus]
   Genes: DOT1 [DOT1_KLULA]

327. S-Adenosyl-L-methionine:histone-L-lysine N6-methyltransferase (No3) (r_4193No3)
   pmet_r_4193 [nucleus] + 3.9683e-05 prot_Q6CXP5 [cytoplasm] → H+ [nucleus] + S-adenosyl-L-homocysteine [nucleus] + N6-methyl-L-lysine-[histone] [nucleus]
   Genes: SET2 [SET2_KLULA]

328. protein N6-(octanoyl)lysine:sulfur sulfurtransferase (No1) (r_4323No1)
   2 S-adenosyl-L-methionine [mitochondrion] + Protein N6-(octanoyl)lysine [mitochondrion] + 2 Sulfur donor [mitochondrion] + 5.2312e-08 prot_Q6CLS2 [cytoplasm] → 2 L-methionine [mitochondrion] + Protein N6-(lipoyl)lysine [mitochondrion] + 2 5'-Deoxyadenosine [mitochondrion]
   Genes: LIP5 [LIPA_KLULA]

329. methionine transport (r_1935)
   L-methionine [mitochondrion] → L-methionine [cytoplasm]
   Genes: GNP1 [Q6CX27_KLULA]

330. protein N6-(octanoyl)lysine:sulfur sulfurtransferase (reversible) (No1) (r_4323_REVNo1)
   2 L-methionine [mitochondrion] + Protein N6-(lipoyl)lysine [mitochondrion] + 2 5'-Deoxyadenosine [mitochondrion] + 5.2312e-08 prot_Q6CLS2 [cytoplasm] → 2 S-adenosyl-L-methionine [mitochondrion] + Protein N6-(octanoyl)lysine [mitochondrion] + 2 Sulfur donor [mitochondrion]
   Genes: LIP5 [LIPA_KLULA]

331. octanoyl-[acp]:sulfur sulfurtransferase (No1) (r_4324No1)
   octanoyl-ACP [mitochondrion] + 2 S-adenosyl-L-methionine [mitochondrion] + 2 Sulfur donor [mitochondrion] + 5.2312e-08 prot_Q6CLS2 [cytoplasm] → 2 L-methionine [mitochondrion] + Lipoyl-[acp] [mitochondrion] + 2 5'-Deoxyadenosine [mitochondrion]
   Genes: LIP5 [LIPA_KLULA]

332. octanoyl-[acp]:sulfur sulfurtransferase (reversible) (No1) (r_4324_REVNo1)
   2 L-methionine [mitochondrion] + Lipoyl-[acp] [mitochondrion] + 2 5'-Deoxyadenosine [mitochondrion] + 5.2312e-08 prot_Q6CLS2 [cytoplasm] → octanoyl-ACP [mitochondrion] + 2 S-adenosyl-L-methionine [mitochondrion] + 2 Sulfur donor [mitochondrion]
   Genes: LIP5 [LIPA_KLULA]

333. octanoyl-[acp]:protein N6-octanoyltransferase (No1) (r_4280No1)
   octanoyl-ACP [mitochondrion] + Apoprotein [mitochondrion] + 0.0013889 prot_O13476 [cytoplasm] → ACP1 [mitochondrion] + Protein N6-(octanoyl)lysine [mitochondrion]
   Genes: LIP2 [LIPB_KLULA]

334. octanoyl-[acp]:protein N6-octanoyltransferase (reversible) (No1) (r_4280_REVNo1)
   ACP1 [mitochondrion] + Protein N6-(octanoyl)lysine [mitochondrion] + 0.0013889 prot_O13476 [cytoplasm] → octanoyl-ACP [mitochondrion] + Apoprotein [mitochondrion]
   Genes: LIP2 [LIPB_KLULA]

335. lipoyl-[acp]:protein N6-lipoyltransferase (No1) (r_4281No1)
   Apoprotein [mitochondrion] + Lipoyl-[acp] [mitochondrion] + 0.0013889 prot_O13476 [cytoplasm] → ACP1 [mitochondrion] + Protein N6-(lipoyl)lysine [mitochondrion]
   Genes: LIP2 [LIPB_KLULA]

336. lipoyl-[acp]:protein N6-lipoyltransferase (reversible) (No1) (r_4281_REVNo1)
   ACP1 [mitochondrion] + Protein N6-(lipoyl)lysine [mitochondrion] + 0.0013889 prot_O13476 [cytoplasm] → Apoprotein [mitochondrion] + Lipoyl-[acp] [mitochondrion]
   Genes: LIP2 [LIPB_KLULA]

337. Thiamine thiazole synthase (Thiazole biosynthetic enzyme) (reversible) (No1) (r_4252_REVNo1)
   3 H2O + nicotinamide + ADP-5-ethyl-4-methylthiazole-2-carboxylate + 0.013889 prot_Q6CYI1 → L-glycine + NAD + Sulfur donor  (cytoplasm)
   Genes: THI4 [Q6CYI1_KLULA]

338. MNXR97026 (r_4995), EC 3.6.3.21
   ATP [cytoplasm] + H2O [cytoplasm] + L-cysteine [extracellular] → ADP [cytoplasm] + H+ [cytoplasm] + L-cysteine [cytoplasm] + phosphate [cytoplasm]
   Genes: STE6 [Q6CV74_KLULA]

339. Acetylcysteine transport via proton symport (reversible) (r_4381_REV)
   H+ [cytoplasm] + N-acetyl-L-cysteine [cytoplasm] → H+ [extracellular] + N-acetyl-L-cysteine [extracellular]

340. Acetylcysteine transport via proton symport (r_4381)
   H+ [extracellular] + N-acetyl-L-cysteine [extracellular] → H+ [cytoplasm] + N-acetyl-L-cysteine [cytoplasm]

341. (R)-2,3-Dihydroxy-3-methylbutanoate:NADP+ oxidoreductase (isomerizing) (r_4576), EC 1.1.1.86
   NADP(+) + (R)-2,3-dihydroxy-3-methylbutanoate → H+ + NADPH + 3-hydroxy-3-methyl-2-oxobutanoate  (cytoplasm)

342. (R)-2,3-Dihydroxy-3-methylbutanoate:NADP+ oxidoreductase (isomerizing) (reversible) (r_4576_REV), EC 1.1.1.86
   H+ + NADPH + 3-hydroxy-3-methyl-2-oxobutanoate → NADP(+) + (R)-2,3-dihydroxy-3-methylbutanoate  (cytoplasm)

343. (R)-2,3-dihydroxy-3-methylbutanoate:NADP+ oxidoreductase (isomerizing) (r_4580), EC 1.1.1.383, 1.1.1.86
   NADP(+) + (R)-2,3-dihydroxy-3-methylbutanoate → H+ + NADPH + (2S)-2-acetolactate  (cytoplasm)

344. (2E,6E)-farnesoate,[reduced DPH---hemoprotein reductase]:oxygen oxidoreductase (r_4935), EC 1.14.13.203
   H2O + NADP(+) + juvenile hormone III carboxylate → H+ + NADPH + oxygen + Farnesoic acid  (cytoplasm)

345. farnesal:NAD+ oxidoreductase (reversible) (r_4307_REV), EC 1.2.1.3
   H+ + NADH + Farnesoic acid → H2O + NAD + 2-trans,6-trans-Farnesal  (cytoplasm)
   Genes: HFD1 [Q6CVF0_KLULA]

346. farnesal:NAD+ oxidoreductase (r_4307), EC 1.2.1.3
   H2O + NAD + 2-trans,6-trans-Farnesal → H+ + NADH + Farnesoic acid  (cytoplasm)
   Genes: HFD1 [Q6CVF0_KLULA]

347. NADPH2:quinone oxidoreductase (reversible) (r_4158_REV), EC 1.6.5.5
   NADP(+) + 2 1,4-benzosemiquinone → H+ + NADPH + 2 quinone  (cytoplasm)
   Genes: ZTA1 [Q6CX77_KLULA]

348. NADPH2:quinone oxidoreductase (r_4158), EC 1.6.5.5
   H+ + NADPH + 2 quinone → NADP(+) + 2 1,4-benzosemiquinone  (cytoplasm)
   Genes: ZTA1 [Q6CX77_KLULA]

349. Fe(II):NADP+ oxidoreductase (reversible) (r_4275_REV), EC 1.16.1.7
   H+ [cytoplasm] + 2 iron(2+) [cytoplasm] + NADP(+) [cytoplasm] → NADPH [cytoplasm] + 2 iron(3+) [extracellular]
   Genes: FRE8 [Q6CN10_KLULA] or FRE2 [YKL220C] or FRE1 [Q6CL85_KLULA] or KLLA0_E05897g [Q6CPC7_KLULA] or FRE3 [YOR381W] or FRE5 [Q6CUH0_KLULA]

350. Fe(II):NADP+ oxidoreductase (r_4275), EC 1.16.1.7
   NADPH [cytoplasm] + 2 iron(3+) [extracellular] → H+ [cytoplasm] + 2 iron(2+) [cytoplasm] + NADP(+) [cytoplasm]
   Genes: FRE8 [Q6CN10_KLULA] or FRE2 [YKL220C] or FRE1 [Q6CL85_KLULA] or KLLA0_E05897g [Q6CPC7_KLULA] or FRE3 [YOR381W] or FRE5 [Q6CUH0_KLULA]

351. iron (II) transport (r_1179)
   iron(2+) [cytoplasm] → iron(2+) [mitochondrion]
   Genes: KLLA0_E15445g [Q6CN42_KLULA] or MRS4 [YKR052C]

352. Fe(II):oxygen oxidoreductase; Fe2+:oxygen oxidoreductase (r_4217), EC 1.16.3.1
   4 H+ + 4 iron(2+) + oxygen → 2 H2O + 4 iron(3+)  (mitochondrion)
   Genes: YFH1 [Q6CNZ1_KLULA]

353. Fe(II):oxygen oxidoreductase; Fe2+:oxygen oxidoreductase (reversible) (r_4217_REV), EC 1.16.3.1
   2 H2O + 4 iron(3+) → 4 H+ + 4 iron(2+) + oxygen  (mitochondrion)
   Genes: YFH1 [Q6CNZ1_KLULA]

354. Fe(II):NADP+ oxidoreductase (reversible) (r_4276_REV), EC 1.16.1.7
   H+ [cytoplasm] + 2 iron(2+) [cytoplasm] + NADP(+) [cytoplasm] → NADPH [cytoplasm] + 2 iron(3+) [vacuole]
   Genes: FRE6 [COFI_KLULA]

355. Fe(II):NADP+ oxidoreductase (r_4276), EC 1.16.1.7
   NADPH [cytoplasm] + 2 iron(3+) [vacuole] → H+ [cytoplasm] + 2 iron(2+) [cytoplasm] + NADP(+) [cytoplasm]
   Genes: FRE6 [COFI_KLULA]

356. Xylitol:NADP+ 4-oxidoreductase (L-xylulose-forming) (reversible) (r_4490_REV), EC 1.1.1.10
   NADP(+) + xylitol → H+ + NADPH + L-xylulose  (cytoplasm)

357. Xylitol:NADP+ 4-oxidoreductase (L-xylulose-forming) (r_4490), EC 1.1.1.10
   H+ + NADPH + L-xylulose → NADP(+) + xylitol  (cytoplasm)

358. D-glucitol:DP+ oxidoreductase (reversible) (r_5174_REV), EC 1.1.1.289
   D-glucitol + NADP(+) → H+ + L-sorbose + NADPH  (cytoplasm)
   Genes: KLLA0_E22397g [Q6CM75_KLULA] or KLLA0_E24003g [Q6CM06_KLULA] or KLLA0_E09857g [Q6CNU5_KLULA]

359. D-glucitol:DP+ oxidoreductase (r_5174), EC 1.1.1.289
   H+ + L-sorbose + NADPH → D-glucitol + NADP(+)  (cytoplasm)
   Genes: KLLA0_E22397g [Q6CM75_KLULA] or KLLA0_E24003g [Q6CM06_KLULA] or KLLA0_E09857g [Q6CNU5_KLULA]

360. D-sorbitol transport (reversible) (r_1717_REV)
   D-glucitol [cytoplasm] → D-glucitol [extracellular]
   Genes: HXT15 [YDL245C] or HXT13 [YEL069C] or HXT16 [YJR158W] or HXT17 [YNR072W]

361. D-sorbitol transport (r_1717)
   D-glucitol [extracellular] → D-glucitol [cytoplasm]
   Genes: HXT15 [YDL245C] or HXT13 [YEL069C] or HXT16 [YJR158W] or HXT17 [YNR072W]

362. L-sorbose transport (reversible) (r_1910_REV)
   L-sorbose [cytoplasm] → L-sorbose [extracellular]
   Genes: HXT15 [YDL245C] or HXT7 [YDR342C] or HXT6 [YDR343C] or HXT3 [YDR345C] or HXT13 [YEL069C] or HXT10 [YFL011W] or HXT4 [YHR092C] or HXT1 [YHR094C] or HXT5 [RAG1_KLULA] or HXT8 [YJL214W] or HXT9 [YJL219W] or HXT16 [YJR158W] or HXT2 [YMR011W] or HXT17 [YNR072W] or HXT11 [YOL156W]

363. L-sorbose transport (r_1910)
   L-sorbose [extracellular] → L-sorbose [cytoplasm]
   Genes: HXT15 [YDL245C] or HXT7 [YDR342C] or HXT6 [YDR343C] or HXT3 [YDR345C] or HXT13 [YEL069C] or HXT10 [YFL011W] or HXT4 [YHR092C] or HXT1 [YHR094C] or HXT5 [RAG1_KLULA] or HXT8 [YJL214W] or HXT9 [YJL219W] or HXT16 [YJR158W] or HXT2 [YMR011W] or HXT17 [YNR072W] or HXT11 [YOL156W]

364. D-Iditol:NAD+ 2-oxidoreductase (reversible) (r_4221_REV), EC 1.1.1.14
   H+ + L-sorbose + NADH → NAD + L-iditol  (cytoplasm)
   Genes: SOR2 [YDL246C]

365. D-Iditol:NAD+ 2-oxidoreductase (r_4221), EC 1.1.1.14
   NAD + L-iditol → H+ + L-sorbose + NADH  (cytoplasm)
   Genes: SOR2 [YDL246C]

366. xylitol transport (reversible) (r_2105_REV)
   xylitol [cytoplasm] → xylitol [extracellular]
   Genes: HXT15 [YDL245C] or FPS1 [Q6CQ15_KLULA]

367. xylitol transport (r_2105)
   xylitol [extracellular] → xylitol [cytoplasm]
   Genes: HXT15 [YDL245C] or FPS1 [Q6CQ15_KLULA]

368. pyridoxine symport (reversible) (r_1253_REV)
   H+ [cytoplasm] + pyridoxine [cytoplasm] → H+ [extracellular] + pyridoxine [extracellular]
   Genes: TPN1 [Q6CS04_KLULA]

369. pyridoxine symport (r_1253)
   H+ [extracellular] + pyridoxine [extracellular] → H+ [cytoplasm] + pyridoxine [cytoplasm]
   Genes: TPN1 [Q6CS04_KLULA]

370. Ala-Leu transport via proton symport (cytosol to vacuole) (reversible) (r_4472_REV)
   H+ [vacuole] + Ala-Leu [vacuole] → H+ [cytoplasm] + Ala-Leu [cytoplasm]

371. Ala-Leu transport via proton symport (cytosol to vacuole) (r_4472)
   H+ [cytoplasm] + Ala-Leu [cytoplasm] → H+ [vacuole] + Ala-Leu [vacuole]

372. Ala-Leu transport via proton symport (extracellular to cytosol) (reversible) (r_4471_REV)
   H+ [cytoplasm] + Ala-Leu [cytoplasm] → H+ [extracellular] + Ala-Leu [extracellular]
   Genes: DAL5 [Q6CS89_KLULA] or PTR2 [Q6CNF7_KLULA]

373. Ala-Leu transport via proton symport (extracellular to cytosol) (r_4471)
   H+ [extracellular] + Ala-Leu [extracellular] → H+ [cytoplasm] + Ala-Leu [cytoplasm]
   Genes: DAL5 [Q6CS89_KLULA] or PTR2 [Q6CNF7_KLULA]

374. L-alanylglycine transport via proton antiport (reversible) (r_4474_REV)
   H+ [vacuole] + Ala-Gly [vacuole] → H+ [cytoplasm] + Ala-Gly [cytoplasm]

375. L-alanylglycine transport via proton antiport (r_4474)
   H+ [cytoplasm] + Ala-Gly [cytoplasm] → H+ [vacuole] + Ala-Gly [vacuole]

376. L-alanylglycine transport via proton antiport (reversible) (r_4473_REV)
   H+ [cytoplasm] + Ala-Gly [cytoplasm] → H+ [extracellular] + Ala-Gly [extracellular]
   Genes: DAL5 [Q6CS89_KLULA] or PTR2 [Q6CNF7_KLULA]

377. L-alanylglycine transport via proton antiport (r_4473)
   H+ [extracellular] + Ala-Gly [extracellular] → H+ [cytoplasm] + Ala-Gly [cytoplasm]
   Genes: DAL5 [Q6CS89_KLULA] or PTR2 [Q6CNF7_KLULA]

378. L-cysteine:sulfur-acceptor sulfurtransferase (reversible) (r_4173_REV), EC 2.8.1.7
   L-alanine + (sulfur carrier)-SH → (sulfur carrier)-H + L-cysteine  (mitochondrion)
   Genes: NFS1 [Q6CS10_KLULA]

379. 3-Oxalomalate transport via proton symport (reversible) (r_4422_REV)
   H+ [cytoplasm] + 3-oxalomalate(3-) [cytoplasm] → H+ [extracellular] + 3-oxalomalate(3-) [extracellular]

380. 3-Oxalomalate transport via proton symport (r_4422)
   H+ [extracellular] + 3-oxalomalate(3-) [extracellular] → H+ [cytoplasm] + 3-oxalomalate(3-) [cytoplasm]

381. citrate hydroxymutase (No1) (r_4262No1)
   citrate [mitochondrion] + 5.2411e-05 prot_Q6CSW5 [cytoplasm] → isocitrate [mitochondrion]
   Genes: ACO2 [Q6CSW5_KLULA]

382. citrate hydroxymutase (reversible) (No1) (r_4262_REVNo1)
   isocitrate [mitochondrion] + 0.00025253 prot_Q6CSW5 [cytoplasm] → citrate [mitochondrion]
   Genes: ACO2 [Q6CSW5_KLULA]

383. citrate transport (reversible) (r_1686_REV)
   citrate [cytoplasm] → citrate [extracellular]

384. citrate transport (r_1686)
   citrate [extracellular] → citrate [cytoplasm]

385. Phosphoenolpyruvate transport in via proton symport (reversible) (r_4455_REV)
   H+ [cytoplasm] + phosphoenolpyruvate [cytoplasm] → H+ [extracellular] + phosphoenolpyruvate [extracellular]

386. Phosphoenolpyruvate transport in via proton symport (r_4455)
   H+ [extracellular] + phosphoenolpyruvate [extracellular] → H+ [cytoplasm] + phosphoenolpyruvate [cytoplasm]

387. L-glutamine transport (r_1197)
   H+ [vacuole] + L-glutamine [cytoplasm] → H+ [cytoplasm] + L-glutamine [vacuole]
   Genes: AVT1 [Q6CRE1_KLULA]

388. L-glutamine transport (r_1892)
   L-glutamine [cytoplasm] → L-glutamine [nucleus]

389. L-glutamine transport (reversible) (r_1892_REV)
   L-glutamine [nucleus] → L-glutamine [cytoplasm]

390. L-glutamine transport (r_4615)
   L-glutamine [cytoplasm] → L-glutamine [mitochondrion]

391. L-glutamine transport (reversible) (r_4615_REV)
   L-glutamine [mitochondrion] → L-glutamine [cytoplasm]

392. L-glutamine transport (reversible) (r_1199_REV)
   H+ [cytoplasm] + L-glutamine [cytoplasm] → H+ [extracellular] + L-glutamine [extracellular]
   Genes: AGP1 [YCL025C] or GNP1 [Q6CX27_KLULA] or GAP1 [YKR039W] or DIP5 [F2Z615_KLULA]

393. L-glutamine transport (r_1199)
   H+ [extracellular] + L-glutamine [extracellular] → H+ [cytoplasm] + L-glutamine [cytoplasm]
   Genes: AGP1 [YCL025C] or GNP1 [Q6CX27_KLULA] or GAP1 [YKR039W] or DIP5 [F2Z615_KLULA]

394. Glutamyl-tRNA(Gln) amidotransferase subunit B, mitochondrial (Glu-AdT subunit B) (EC 6.3.5.-) (Cytochrome c oxidase assembly factor PET112) (No1) (r_4155No1)
   ATP [mitochondrion] + H2O [mitochondrion] + L-glutamyl-tRNA(Gln) [mitochondrion] + L-glutamine [mitochondrion] + 4.3403e-05 prot_Q6CMF5 [cytoplasm] → ADP [mitochondrion] + 2 H+ [mitochondrion] + L-glutamate [mitochondrion] + phosphate [mitochondrion] + Gln-tRNA(Gln) [mitochondrion]
   Genes: PET112 [GATB_KLULA]

395. "uracil hydro-lyase (adding D-ribose 5-phosphate;pseudouridine-5'-phosphate-forming)" (r_4641), EC 4.2.1.70
   uracil + aldehydo-D-ribose 5-phosphate → H2O + pseudouridine 5'-phosphate  (cytoplasm)
   Genes: KLLA0_B04004g [Q6CWH7_KLULA]

396. "uracil hydro-lyase (adding D-ribose 5-phosphate;pseudouridine-5'-phosphate-forming)" (reversible) (r_4641_REV), EC 4.2.1.70
   H2O + pseudouridine 5'-phosphate → uracil + aldehydo-D-ribose 5-phosphate  (cytoplasm)
   Genes: KLLA0_B04004g [Q6CWH7_KLULA]

397. pyrimidine-nucleoside phosphorylase (uracil) (reversible) (r_2031_REV)
   alpha-D-ribose 1-phosphate(2-) + uracil → phosphate + uridine  (cytoplasm)

398. pyrimidine-nucleoside phosphorylase (uracil) (r_2031)
   phosphate + uridine → alpha-D-ribose 1-phosphate(2-) + uracil  (cytoplasm)

399. yUMP synthetase (arm) (arm_r_1095)
   ribose-5-phosphate + uracil → pmet_r_1095  (cytoplasm)
   Genes: DEG1 [Q6CN93_KLULA] or PUS4 [Q6CNE6_KLULA] or PUS1 [PUS1_KLULA]

400. yUMP synthetase (No1) (r_1095No1)
   pmet_r_1095 + 7.6947e-07 prot_Q6CN93 → H2O + pseudouridine 5'-phosphate  (cytoplasm)
   Genes: DEG1 [Q6CN93_KLULA]

401. yUMP synthetase (reversible) (arm) (arm_r_1095_REV)
   H2O + pseudouridine 5'-phosphate → pmet_r_1095_REV  (cytoplasm)
   Genes: DEG1 [Q6CN93_KLULA] or PUS4 [Q6CNE6_KLULA] or PUS1 [PUS1_KLULA]

402. yUMP synthetase (reversible) (No1) (r_1095_REVNo1)
   7.6947e-07 prot_Q6CN93 + pmet_r_1095_REV → ribose-5-phosphate + uracil  (cytoplasm)
   Genes: DEG1 [Q6CN93_KLULA]

403. yUMP synthetase (reversible) (No2) (r_1095_REVNo2)
   7.6947e-07 prot_Q6CNE6 + pmet_r_1095_REV → ribose-5-phosphate + uracil  (cytoplasm)
   Genes: PUS4 [Q6CNE6_KLULA]

404. yUMP synthetase (reversible) (No3) (r_1095_REVNo3)
   7.6947e-07 prot_Q6CWQ8 + pmet_r_1095_REV → ribose-5-phosphate + uracil  (cytoplasm)
   Genes: PUS1 [PUS1_KLULA]

405. yUMP synthetase (No2) (r_1095No2)
   pmet_r_1095 + 7.6947e-07 prot_Q6CNE6 → H2O + pseudouridine 5'-phosphate  (cytoplasm)
   Genes: PUS4 [Q6CNE6_KLULA]

406. yUMP synthetase (No3) (r_1095No3)
   pmet_r_1095 + 7.6947e-07 prot_Q6CWQ8 → H2O + pseudouridine 5'-phosphate  (cytoplasm)
   Genes: PUS1 [PUS1_KLULA]

407. formate transport (reversible) (r_1796_REV)
   fumarate [cytoplasm] → fumarate [extracellular]

408. formate transport (r_1796)
   fumarate [extracellular] → fumarate [cytoplasm]

409. fumarate reductase (reversible) (r_0454_REV), EC 1.3.1.6
   FAD + succinate → FADH2 + fumarate  (mitochondrion)
   Genes: FRD1 [YEL047C]